RNA processing > organelle machinery > pre-mRNA splicing > plastidial RNA splicing > splicing factor (OTP70)
Brassica oleracea, MapMan bin assignment (PLAZA 5.0)

Identifier: 16.11.4.1.5
Parent bin: RNA processing > organelle machinery > pre-mRNA splicing > plastidial RNA splicing

Genes assigned to this bin (1):
- BolC1t02005H
